Alternate Carbon Metabolism in Collimonas pratensis Ter91
Subsystem of EMBL GEMs Collimonas pratensis Ter91, a genome-scale metabolic model of Collimonas pratensis Ter91. It holds 89 reactions and 87 genes.
The model file names no subsystems; reactions are grouped by the subsystem or pathway that their identifiers have in BiGG, VMH, KEGG or MetaCyc, so a group may be only a fragment of its pathway.

- H+ + Nicotinamide adenine dinucleotide - reduced + 2-Dehydro-D-gluconate -> D-Gluconate + Nicotinamide adenine dinucleotide in the cytosol. 2-dehydro-D-gluconate reductase (NADH), encoded by WP_061938723.1 or WP_061941351.1.
- 5-Dehydro-D-gluconate + H+ + Nicotinamide adenine dinucleotide phosphate - reduced <-> D-Gluconate + Nicotinamide adenine dinucleotide phosphate in the cytosol. 5-dehydro-D-gluconate reductase (EC 1.1.1.69), encoded by WP_061942316.1.
- ATP + D-Gluconate -> 6-Phospho-D-gluconate + ADP + H+ in the cytosol. Gluconokinase (EC 2.7.1.12), encoded by WP_061945591.1.
- H+ + Nicotinamide adenine dinucleotide phosphate - reduced + 2-Dehydro-D-gluconate -> D-Gluconate + Nicotinamide adenine dinucleotide phosphate in the cytosol. 2-dehydro-D-gluconate reductase (NADPH) (EC 1.1.1.215), encoded by WP_061938723.1 or WP_061941351.1.
- D-Ribulose 5-phosphate <-> D-Arabinose 5-phosphate in the cytosol. Arabinose-5-phosphate isomerase (EC 5.3.1.13), encoded by WP_061945760.1.
- ATP + Coenzyme A + Propionate (n-C3:0) -> ADP + Phosphate + Propanoyl-CoA in the cytosol. Acetate-CoA ligase (ADP-forming) (EC 6.2.1.13), encoded by WP_061943258.1.
- H2O + Oxaloacetate + Propanoyl-CoA -> 2-Methylcitrate + Coenzyme A + H+ in the cytosol. 2-methylcitrate synthase (EC 2.3.3.5), encoded by WP_061942890.1.
- 2-Methylcitrate -> Cis-2-Methylaconitate + H2O in the cytosol. 2-methylcitrate dehydratase (EC 4.2.1.79), encoded by WP_061943260.1.
- Cis-2-Methylaconitate + H2O <-> Methylisocitrate in the cytosol. 2-methylisocitrate dehydratase (EC 4.2.1.99), encoded by WP_061939987.1 or WP_061942888.1.
- Methylisocitrate <-> Pyruvate + Succinate in the cytosol. Methylisocitrate lyase (EC 4.1.3.30), encoded by WP_061941195.1 or WP_061942892.1.
- 2-Dehydro-3-deoxy-D-galactonate 6-phosphate <-> Glyceraldehyde 3-phosphate + Pyruvate in the cytosol. 2-dehydro-3-deoxy-6-phosphogalactonate aldolase (EC 4.1.2.55), encoded by WP_061944607.1.
- Succinyl-CoA + 3-Methylbutanoic acid <-> Succinate + Isovaleryl-CoA in the cytosol. 3-oxoacid CoA-transferase (Succinyl-CoA: 3-methylbutanoate), no gene assigned.
- 4-Methyl-2-oxopentanoate + Coenzyme A + Ferredoxin (oxidized form 4:2) <-> CO2 + H+ + Isovaleryl-CoA + Ferredoxin (reduced form 4:2) in the cytosol. 4-methyl-2-oxopentaoate dehydrogenase (ferredoxin), no gene assigned.
- (S)-3-Methyl-2-oxopentanoate + Coenzyme A + Ferredoxin (oxidized form 4:2) <-> CO2 + H+ + 2-Methylbutanoyl-CoA + Ferredoxin (reduced form 4:2) in the cytosol. 3-methyl-2-oxopentanoate dehydrogenase (ferredoxin), no gene assigned.
- N-acetylmuramate 6-phosphate + H2O -> N-Acetyl-D-glucosamine 6-phosphate + D-Lactate in the cytosol. N-acetylmuramate 6-phosphate hydrolase (EC 4.2.1.126), no gene assigned.
- N-Acetyl-D-glucosamine 6-phosphate + H2O -> Acetate + D-Glucosamine 6-phosphate in the cytosol. N-acetylglucosamine-6-phosphate deacetylase (EC 3.5.1.25), encoded by WP_061938887.1.
- D-Glyceraldehyde + H+ + Nicotinamide adenine dinucleotide - reduced <-> Glycerol + Nicotinamide adenine dinucleotide in the cytosol. Alcohol dehydrogenase (glycerol) (EC 1.1.1.72), encoded by WP_061941475.1 or WP_061943604.1.
- ATP + Glycerol -> ADP + Glycerol 3-phosphate + H+ in the cytosol. Glycerol kinase (EC 2.7.1.30), encoded by WP_061937260.1.
- Glycerol 3-phosphate + H2O -> Glycerol + Phosphate in the cytosol. Glycerol-3-phosphatase (EC 3.1.3.21), encoded by WP_061939748.1.
- Nicotinamide adenine dinucleotide + Butanol <-> Butanal + H+ + Nicotinamide adenine dinucleotide - reduced in the cytosol. Alcohol dehydrogenase (butanol) (EC 1.1.1, 1.1.1.-), encoded by WP_061943604.1.
- Butanal + H2O + Nicotinamide adenine dinucleotide -> Butyrate (n-C4:0) + 2 H+ + Nicotinamide adenine dinucleotide - reduced in the cytosol. Aldehyde dehydrogenase (butanal, NAD), encoded by WP_061935357.1 or WP_061942318.1 or WP_082793092.1.
- Acetaldehyde + H2O + Nicotinamide adenine dinucleotide -> Acetate + 2 H+ + Nicotinamide adenine dinucleotide - reduced in the cytosol. Aldehyde dehydrogenase (acetaldehyde, NAD) (EC 1.2.1.5), encoded by WP_061935357.1 or WP_061935892.1 or WP_061942318.1 or WP_061946515.1 or WP_082793092.1.
- Allantoate + 2 H+ + 2 H2O -> CO2 + 2 Ammonium + (-)-Ureidoglycolate in the cytosol. Allantoate amidohydrolase (EC 3.5.3.9), encoded by WP_061938810.1.
- D-Altronate -> 2-Dehydro-3-deoxy-D-gluconate + H2O in the cytosol. Altronate hydrolase (EC 4.2.1.7), encoded by WP_082792540.1.
- 2-Dehydro-3-deoxy-D-gluconate + ATP -> 2-Dehydro-3-deoxy-D-gluconate 6-phosphate + ADP + H+ in the cytosol. 2-dehydro-3-deoxygluconokinase (EC 2.7.1.45), encoded by WP_061942382.1.
- D Arabinose <-> D-Ribulose in the cytosol. L-fucose isomerase (EC 5.3.1.3), encoded by WP_061939823.1.
- L-Arginine + H2O -> L-Citrulline + Ammonium in the cytosol. Arginine deiminase (EC 3.5.3.6), encoded by WP_061945031.1.
- H2O + Cyclic diguanosine monophosphate -> H+ + 5-Phosphoguanylyl(3->5)guanosine in the cytosol. 3,5-cyclic-nucleotide phosphodiesterase, encoded by WP_061940801.1 or WP_061941036.1 or WP_061942575.1 or WP_061942597.1 or WP_082792786.1 or WP_082793460.1.
- Cytidine + H2O -> Cytosine + D-Ribose in the cytosol. Cytidine hydrolase (EC 3.2.2.8), encoded by WP_061935808.1 or WP_099047256.1.
- ATP + D-Ribose -> ADP + H+ + Alpha-D-Ribose 5-phosphate in the cytosol. Ribokinase (EC 2.7.1.15), encoded by WP_061944912.1.
- Diacetylchitobiose-6-phosphate + H2O -> N-Acetyl-D-glucosamine + N-Acetyl-D-glucosamine 6-phosphate in the cytosol. Diacetylchitobiose-6-phosphate hydrolase, no gene assigned.
- Formyl-CoA + Oxalate <-> Formate + Oxalyl-CoA in the cytosol. Formyl-CoA Transferase (EC 2.8.3.16), encoded by WP_061940463.1.
- Glycerol 2-phosphate + H2O -> Glycerol + Phosphate in the cytosol. Glycerol-2-phosphate phosphatase (EC 3.1.3.19), encoded by WP_061946271.1.
- D-Galactarate -> 5-Dehydro-4-deoxy-D-glucarate + H2O in the cytosol. Galactarate dehydratase (EC 4.2.1.42), encoded by WP_061935898.1.
- 5-Dehydro-4-deoxy-D-glucarate -> 2-Hydroxy-3-oxopropanoate + Pyruvate in the cytosol. 5-dehydro-4-deoxyglucarate aldolase (EC 4.1.2.20), no gene assigned.
- Hydroxypyruvate <-> 2-Hydroxy-3-oxopropanoate in the cytosol. Hydroxypyruvate isomerase (EC 5.3.1.22), encoded by WP_061943155.1.
- 2-Hydroxy-3-oxopropanoate + H+ + Nicotinamide adenine dinucleotide - reduced <-> (R)-Glycerate + Nicotinamide adenine dinucleotide in the cytosol. Tartronate semialdehyde reductase (EC 1.1.1.60), encoded by WP_061943153.1 or WP_082793060.1.
- L-Galactonate + Nicotinamide adenine dinucleotide -> H+ + Nicotinamide adenine dinucleotide - reduced + D-Tagaturonate in the cytosol. L-galactonate oxidoreductase (EC 1.1.1.), encoded by WP_061945734.1.
- D-Altronate + Nicotinamide adenine dinucleotide <-> H+ + Nicotinamide adenine dinucleotide - reduced + D-Tagaturonate in the cytosol. Tagaturonate reductase (EC 1.1.1.58), encoded by WP_061936173.1.
- D-Galactonate -> 2-Dehydro-3-deoxy-D-galactonate + H2O in the cytosol. Galactonate dehydratase (EC 4.2.1.6), encoded by WP_061944607.1 or WP_061944610.1.
- 2-Dehydro-3-deoxy-D-galactonate + ATP -> 2-Dehydro-3-deoxy-D-galactonate 6-phosphate + ADP + H+ in the cytosol. 2-dehydro-3-deoxygalactonokinase (EC 2.7.1.58), encoded by WP_061944604.1.
- Beta D-Galactose -> D-Galactose in the periplasm. Aldose-1-epimerase (EC 5.1.3.3), encoded by WP_061938398.1 or WP_061941375.1.
- H2O + Melibiose -> D-Galactose + D-Glucose in the cytosol. A-galactosidase (melibiose) (EC 3.2.1.22), encoded by WP_061945225.1 or WP_082792590.1.
- ATP + D-Galactose <-> ADP + Alpha-D-Galactose 1-phosphate + H+ in the cytosol. Galactokinase (EC 2.7.1.6), no gene assigned.
- Alpha-D-Galactose 1-phosphate + UDPglucose <-> D-Glucose 1-phosphate + UDPgalactose in the cytosol. UDPglucose--hexose-1-phosphate uridylyltransferase (EC 2.7.7.12), no gene assigned.
- D-Glucose 1-phosphate <-> D-Glucose 6-phosphate in the cytosol. Phosphoglucomutase (EC 5.4.2.5), encoded by WP_061936427.1 or WP_061939910.1.
- D-Glucose 6-phosphate + UDPglucose -> H+ + Alpha,alpha'-Trehalose 6-phosphate + UDP in the cytosol. Alpha,alpha-trehalose-phosphate synthase (UDP-forming) (EC 2.4.1.15), encoded by WP_061939492.1.
- H2O + Alpha,alpha'-Trehalose 6-phosphate -> Phosphate + Trehalose in the cytosol. Trehalose-phosphatase (EC 3.1.3.12), encoded by WP_061939492.1 or WP_061939496.1.
- Trehalose <-> Maltose in the cytosol. Maltose trehalose isomerase (EC 5.4.99.16), no gene assigned.
- Maltose + Maltotriose -> D-Glucose + Maltotetraose in the cytosol. Amylomaltase (maltotriose) (EC 2.4.1.25), no gene assigned.
- D-Glucose <-> D-Fructose in the cytosol. Xylose isomerase (EC 5.3.1.5), encoded by WP_061938404.1.
- ATP + D-Fructose -> ADP + D-Fructose 6-phosphate + H+ in the cytosol. Hexokinase (D-fructose:ATP) (EC 2.7.1.4), encoded by WP_061942020.1 or WP_061942382.1.
- H2O + Maltotetraose -> D-Glucose + Maltotriose in the cytosol. Maltodextrin glucosidase (maltotetraose), encoded by WP_082792590.1.
- H2O + Maltotriose -> D-Glucose + Maltose in the cytosol. Maltodextrin glucosidase (maltotriose) (EC 3.2.1.20), encoded by WP_082792590.1.
- H2O + Trehalose -> 2 D-Glucose in the cytosol. Alpha,alpha-trehalase (EC 3.2.1.28), encoded by WP_061935672.1.
- UDPglucose <-> UDPgalactose in the cytosol. UDPglucose 4-epimerase (EC 5.1.3.2), encoded by WP_061935889.1 or WP_061937433.1 or WP_061940759.1 or WP_061941697.1 or WP_082792602.1.
- D-Glucarate -> 5-Dehydro-4-deoxy-D-glucarate + H2O in the cytosol. Glucarate dehydratase (EC 4.2.1.40), encoded by WP_061937248.1.
- H+ + Hydroxypyruvate + Nicotinamide adenine dinucleotide - reduced -> (R)-Glycerate + Nicotinamide adenine dinucleotide in the cytosol. Hydroxypyruvate reductase (NADH) (EC 1.1.1.81), encoded by WP_061538523.1 or WP_061938723.1 or WP_061941351.1 or WP_061945319.1 or WP_061945599.1.
- H+ + Hydroxypyruvate + Nicotinamide adenine dinucleotide phosphate - reduced -> (R)-Glycerate + Nicotinamide adenine dinucleotide phosphate in the cytosol. Hydroxypyruvate reductase (NADPH) (EC 1.1.1.81), encoded by WP_061938723.1 or WP_061941351.1 or WP_061945319.1.
- Acetyl-CoA + Hexanoate (n-C6:0) -> Acetate + Hexanoyl-CoA (n-C6:0CoA) in the cytosol. Acetyl-CoA:hexanoate-CoA transferase (EC 2.8.3.8), no gene assigned.
- Myo-Inositol + Nicotinamide adenine dinucleotide phosphate <-> H+ + Nicotinamide adenine dinucleotide phosphate - reduced + 2-Inosose in the cytosol. Ketoinositol reductase, encoded by WP_061940326.1.
- H2O + Lactose -> D-Galactose + D-Glucose in the cytosol. B-galactosidase (EC 3.2.1.23), encoded by WP_061936161.1.
- H2O + L-Lactaldehyde + Nicotinamide adenine dinucleotide -> 2 H+ + L-Lactate + Nicotinamide adenine dinucleotide - reduced in the cytosol. Lactaldehyde dehydrogenase (EC 1.2.1.22), encoded by WP_061935357.1 or WP_061941475.1 or WP_061942318.1 or WP_082793092.1.
- H+ + L-Lactaldehyde + Nicotinamide adenine dinucleotide - reduced <-> (S)-Propane-1,2-diol + Nicotinamide adenine dinucleotide in the cytosol. Lacaldehyde reductase (S-propane-1,2-diol forming) (EC 1.1.1.77), encoded by WP_061943604.1.
- D-Malate + Nicotinamide adenine dinucleotide -> CO2 + Nicotinamide adenine dinucleotide - reduced + Pyruvate in the cytosol. Malate decarboxylating oxidoreductase (decarboxylating) (EC 1.1.1.83), encoded by WP_061936196.1.
- H2O + 2(alpha-D-Mannosyl-6-phosphate)-D-glycerate -> (R)-Glycerate + D-Mannose 6-phosphate in the cytosol. 2-O-alpha-mannosyl-6-phosphate-D-glycerate hydrolase (EC 3.2.1.170), no gene assigned.
- D-Mannose 1-phosphate <-> D-Mannose 6-phosphate in the cytosol. Phosphomannomutase (EC 5.4.2.8), encoded by WP_061937460.1.
- H2O + Maltoheptaose -> D-Glucose + Maltohexaose in the cytosol. Maltodextrin glucosidase (maltoheptaose) (EC 3.2.1.20), encoded by WP_082792590.1.
- H2O + Maltohexaose -> D-Glucose + Maltopentaose in the cytosol. Maltodextrin glucosidase (maltohexaose) (EC 3.2.1.20), encoded by WP_082792590.1.
- H2O + Maltopentaose -> D-Glucose + Maltotetraose in the cytosol. Maltodextrin glucosidase (maltopentaose) (EC 3.2.1.74), encoded by WP_082792590.1.
- Succinyl-CoA -> (R)-Methylmalonyl-CoA in the cytosol. Methylmalonyl-CoA mutase (EC 5.4.99.2), encoded by WP_061936009.1.
- (R)-Methylmalonyl-CoA <-> (S)-Methylmalonyl-CoA in the cytosol. Methylmalonyl-CoA epimerase (EC 5.1.99.1), encoded by WP_061942540.1.
- H+ + (S)-Methylmalonyl-CoA -> CO2 + Propanoyl-CoA in the cytosol. Methylmalonyl-CoA decarboxylase (EC 4.1.1.9), encoded by WP_061936015.1.
- H2O + 2-Oxopent-4-enoate -> 4-Hydroxy-2-oxopentanoate in the cytosol. 2-oxopent-4-enoate hydratase (EC 4.2.1.80), encoded by WP_061935757.1.
- 2-Phosphoglycolate + H2O -> Glycolate + Phosphate in the cytosol. Phosphoglycolate phosphatase (EC 3.1.3.18), encoded by WP_061936427.1 or WP_061939040.1 or WP_061943819.1 or WP_061945824.1 or WP_082793162.1.
- Glycolate + Ubiquinone-8 -> Glyoxylate + Ubiquinol-8 in the cytosol. Glycolate oxidase, encoded by (WP_061937231.1 and WP_061937234.1) or (WP_061937231.1 and WP_061937234.1 and WP_061937237.1).
- Glycolate + Menaquinone 8 -> Glyoxylate + Menaquinol 8 in the cytosol. Glycolate oxidase, encoded by (WP_061937231.1 and WP_061937234.1) or (WP_061937231.1 and WP_061937234.1 and WP_061937237.1).
- 2-Demethylmenaquinone 8 + Glycolate -> 2-Demethylmenaquinol 8 + Glyoxylate in the cytosol. Glycolate oxidase, encoded by (WP_061937231.1 and WP_061937234.1) or (WP_061937231.1 and WP_061937234.1 and WP_061937237.1).
- H2O + Sucrose -> D-Fructose + D-Glucose in the cytosol. Sucrose hydrolyzing enzyme (EC 3.2.1.48), no gene assigned.
- 2-Oxoglutarate + O2 + Taurine -> Aminoacetaldehyde + CO2 + H+ + Sulfite + Succinate in the cytosol. Taurine dioxygenase (EC 1.14.11.17), encoded by WP_061940514.1.
- H2O + Trehalose -> 2 D-Glucose in the periplasm. Alpha,alpha-trehalase (periplasm) (EC 3.2.1.28), encoded by WP_061935672.1.
- H2O + UDP-N-acetyl-D-galactosamine -> N-Acetyl-D-galactosamine 1-phosphate + 2 H+ + UMP in the periplasm. UDP-N-acetyl-D-galactosamine pyrophosphohydrolase (periplasm) (EC 3.6.1.45), no gene assigned.
- H2O + Uridine -> D-Ribose + Uracil in the cytosol. Uridine hydrolase (EC 3.2.2.3), encoded by WP_061935808.1 or WP_099047256.1.
- D-Xylose <-> D-Xylulose in the cytosol. Xylose isomerase (EC 5.3.1.5), encoded by WP_061938404.1.
- ATP + D-Xylulose -> ADP + H+ + D-Xylulose 5-phosphate in the cytosol. Xylulokinase (EC 2.7.1.17), encoded by WP_061938407.1 or WP_061942737.1.
- Gamma-glutamyl-gamma-butyraldehyde + H2O + Nicotinamide adenine dinucleotide phosphate <-> Gamma-glutamyl-gamma aminobutyric acid + 2 H+ + Nicotinamide adenine dinucleotide phosphate - reduced in the cytosol. Gamma-glutamyl-gamma aminobutyric acid dehydrogenase (EC 1.2.1.-), encoded by WP_061935892.1.
- Gamma-glutamyl-gamma aminobutyric acid + H2O -> 4-Aminobutanoate + L-Glutamate in the cytosol. Gamma-glutamyl-gamma-aminobutyric acid hydrolase (EC 3.5.1.94), encoded by WP_061936339.1.
- ATP + L-Glutamate + Putrescine -> ADP + Gamma-glutamyl-putrescine + H+ + Phosphate in the cytosol. Gamma glutamyl putrescine synthase (EC 6.3.1.11), no gene assigned.
- Gamma-glutamyl-putrescine + H2O + O2 -> Gamma-glutamyl-gamma-butyraldehyde + Hydrogen peroxide + Ammonium in the cytosol. Gamma glutamyl putrescine oxidase, encoded by WP_061936199.1.

Genes: WP_061938723.1, WP_061941351.1, WP_061942316.1, WP_061945760.1, WP_061943258.1, WP_061938887.1, WP_061941475.1, WP_061943604.1, WP_061935357.1, WP_061935892.1, WP_061942318.1, WP_061946515.1, WP_082793092.1, WP_061938810.1, WP_082792540.1, WP_061939823.1, WP_061945031.1, WP_061940801.1, WP_061941036.1, WP_061942575.1, WP_061942597.1, WP_082792786.1, WP_082793460.1, WP_061935808.1, WP_099047256.1, WP_061944604.1, WP_061942382.1, WP_061944607.1, WP_061940463.1, WP_061946271.1, WP_061939748.1, WP_061935898.1, WP_061945734.1, WP_061944610.1, WP_061938398.1, WP_061941375.1, WP_061945225.1, WP_082792590.1, WP_061936339.1, WP_061936199.1, WP_061937248.1, WP_061937231.1, WP_061937234.1, WP_061937237.1, WP_061937260.1, WP_061945591.1, WP_061942020.1, WP_061943155.1, WP_061538523.1, WP_061945319.1, WP_061945599.1, WP_061940326.1, WP_061936161.1, WP_061936196.1, WP_061943260.1, WP_061941195.1, WP_061942892.1, WP_061942890.1, WP_061939987.1, WP_061942888.1, WP_061936015.1, WP_061942540.1, WP_061936009.1, WP_061935757.1, WP_061936427.1, WP_061939040.1, WP_061943819.1, WP_061945824.1, WP_082793162.1, WP_061939910.1, WP_061937460.1, WP_061944912.1, WP_061936173.1, WP_061940514.1, WP_061939492.1, WP_061939496.1, WP_061935672.1, WP_061943153.1, WP_082793060.1, WP_061935889.1, WP_061937433.1, WP_061940759.1, WP_061941697.1, WP_082792602.1, WP_061938404.1, WP_061938407.1, WP_061942737.1